# Ubiquinone and other terpenoid-quinone biosynthesis - Streptomyces argyrophylli
KEGG pathway sarg00130
Organism: Streptomyces argyrophylli (Prokaryotes > Bacteria > Actinomycetota > Streptomyces)
The steps and any description are KEGG's general ones. This genome's genes are matched to them by orthology.
Class: Metabolism > Metabolism of cofactors and vitamins

Menaquinone biosynthesis, futalosine pathway (module M00930, complete in this genome):
Step 1: Chorismate => 3-[(1-Carboxyvinyl)oxy]benzoate. Chorismate <=> 3-[(1-Carboxyvinyl)oxy]benzoate + H2O (R10666, EC 4.2.1.151). Catalysed by chorismate dehydratase: HKX69_14580.
Step 2: 3-[(1-Carboxyvinyl)oxy]benzoate => 6-Amino-6-deoxyfutalosine. S-Adenosyl-L-methionine + 3-[(1-Carboxyvinyl)oxy]benzoate + H2O <=> 6-Amino-6-deoxyfutalosine + L-Methionine + HCO3- (R10667, EC 2.5.1.120). Catalysed by aminodeoxyfutalosine synthase: mqnE (HKX69_14665).
Step 3: 6-Amino-6-deoxyfutalosine => Futalosine. 6-Amino-6-deoxyfutalosine + H2O <=> Futalosine + Ammonia (R10695, EC 3.5.4.40). Catalysed by aminodeoxyfutalosine deaminase: HKX69_09335.
Step 4: Futalosine => Dehypoxanthine futalosine. Futalosine + H2O <=> Dehypoxanthine futalosine + Hypoxanthine (R08587, EC 3.2.2.26). Catalysed by futalosine hydrolase: HKX69_19215.
Step 5: Dehypoxanthine futalosine => Cyclic dehypoxanthine futalosine. Dehypoxanthine futalosine + S-Adenosyl-L-methionine <=> Cyclic dehypoxanthine futalosine + 5'-Deoxyadenosine + L-Methionine (R08588, EC 1.21.98.1). Catalysed by cyclic dehypoxanthinyl futalosine synthase: mqnC (HKX69_14570).
Step 6: Cyclic dehypoxanthine futalosine => 1,4-Dihydroxy-6-naphthoate. Cyclic dehypoxanthine futalosine <=> 1,4-Dihydroxy-6-naphthoate + Glycerone (R08589, EC 4.1.99.29). Catalysed by 5,8-dihydroxy-2-naphthoate synthase: HKX69_19210.

Further reactions:
* (1R,6R)-6-Hydroxy-2-succinylcyclohexa-2,4-diene-1-carboxylate => 2-Succinylbenzoate. 2-Succinylbenzoate + H2O <=> (1R,6R)-6-Hydroxy-2-succinylcyclohexa-2,4-diene-1-carboxylate (R04031, EC 4.2.1.113). Catalysed by o-succinylbenzoate synthase: menC (HKX69_21230).
* 4-Hydroxybenzoate + all-trans-Polyprenyl diphosphate => 4-Hydroxy-3-polyprenylbenzoate. all-trans-Polyprenyl diphosphate + 4-Hydroxybenzoate <=> 4-Hydroxy-3-polyprenylbenzoate + Diphosphate (R05000, EC 2.5.1.39). Catalysed by 4-hydroxybenzoate polyprenyltransferase: HKX69_14680.
* 2-Methoxy-6-all-trans-polyprenyl-1,4-benzoquinol => 5-Methoxy-2-methyl-3-(all-trans-polyprenyl)benzene-1,4-diol. S-Adenosyl-L-methionine + 2-Methoxy-6-all-trans-polyprenyl-1,4-benzoquinol <=> S-Adenosyl-L-homocysteine + 5-Methoxy-2-methyl-3-(all-trans-polyprenyl)benzene-1,4-diol (R09737, EC 2.1.1.201). Catalysed by demethylmenaquinone methyltransferase / 2-methoxy-6-polyprenyl-1,4-benzoquinol methylase: HKX69_14540.
* Demethylmenaquinol => Menaquinol. Demethylmenaquinol + S-Adenosyl-L-methionine <=> Menaquinol + S-Adenosyl-L-homocysteine (R09736, EC 2.1.1.163). Catalysed by demethylmenaquinone methyltransferase / 2-methoxy-6-polyprenyl-1,4-benzoquinol methylase: HKX69_14540.
* 4-Hydroxy-3-polyprenylbenzoate => 2-Polyprenylphenol. 2-Polyprenylphenol + CO2 <=> 4-Hydroxy-3-polyprenylbenzoate (R04985, EC 4.1.1.98). Catalysed by 4-hydroxy-3-polyprenylbenzoate decarboxylase: HKX69_14685; flavin prenyltransferase: HKX69_14675.
* Phylloquinone => Phylloquinol. Phylloquinone + NADH + H+ <=> Phylloquinol + NAD+ (R03816, EC 1.6.5.2). Catalysed by NAD(P)H dehydrogenase (quinone): wrbA (HKX69_00750), HKX69_09700, wrbA (HKX69_33905); NAD(P)H dehydrogenase (quinone): HKX69_14370, HKX69_22360.
* Menaquinone => Menaquinol. Menaquinone + H+ + NADH <=> Menaquinol + NAD+ (R02964, EC 1.6.5.2). Catalysed by NAD(P)H dehydrogenase (quinone): wrbA, HKX69_09700; NAD(P)H dehydrogenase (quinone): HKX69_14370, HKX69_22360.
* 3-(4-Hydroxyphenyl)pyruvate => Homogentisate. 3-(4-Hydroxyphenyl)pyruvate + Oxygen <=> Homogentisate + CO2 (R02521, EC 1.13.11.27). Catalysed by 4-hydroxyphenylpyruvate dioxygenase: hppD (HKX69_21245).
* 2-Polyprenyl-6-methoxy-1,4-benzoquinone + S-Adenosyl-L-methionine <=> 2-Polyprenyl-3-methyl-6-methoxy-1,4-benzoquinone + S-Adenosyl-L-homocysteine (R08774). Catalysed by demethylmenaquinone methyltransferase / 2-methoxy-6-polyprenyl-1,4-benzoquinol methylase: HKX69_14540.

Modules complete in this genome:
* Menaquinone biosynthesis, futalosine pathway (M00930)
